# Caprolactam degradation - Mycobacterium ostraviense
KEGG pathway mot00930
Organism: Mycobacterium ostraviense (Prokaryotes > Bacteria > Actinomycetota > Mycobacterium)
The steps and any description are KEGG's general ones. This genome's genes are matched to them by orthology.
Only part of this genome's gene assignments is listed here.
Class: Metabolism > Xenobiotics biodegradation and metabolism

Reactions
5-Carboxy-2-pentenoyl-CoA => (3S)-3-Hydroxyadipyl-CoA. 5-Carboxy-2-pentenoyl-CoA + H2O <=> (3S)-3-Hydroxyadipyl-CoA (R06942, EC 4.2.1.17). Catalysed by enoyl-CoA hydratase: LTS72_03200, LTS72_12965, LTS72_16845; 3-hydroxyacyl-CoA dehydrogenase / enoyl-CoA hydratase / 3-hydroxybutyryl-CoA epimerase: LTS72_01920.
(3S)-3-Hydroxyadipyl-CoA => 3-Oxoadipyl-CoA. (3S)-3-Hydroxyadipyl-CoA + NAD+ <=> 3-Oxoadipyl-CoA + NADH + H+ (R06941, EC 1.1.1.35). Catalysed by 3-hydroxyacyl-CoA dehydrogenase / enoyl-CoA hydratase / 3-hydroxybutyryl-CoA epimerase: LTS72_01920.
